# IL12RB2
Organism: Homo sapiens
Evidence: text mining, prediction, high-throughput screens or automatic expansion of pathway diagrams; not curated as such by hand
Identifier: Q99665
Protein name: Interleukin-12 receptor subunit beta-2

Text-mined or predicted regulation:
1. STAT4 (Signal transducer and activator of transcription 4) induces transcription of IL12RB2 [ARACNe-GTEx, GEREDB, KEGG, DoRothEA confidence D; PMID 19359411]
2. Transcription factors without a cited paper, each regulates transcription of IL12RB2: CEBPA, CTCF, EGR1, ETS1, MITF, RUNX1, TFAP2C [PAZAR, DoRothEA confidence D]; MAF, NR5A2 [ReMap, DoRothEA confidence D]
3. Phosphorylation at Tyr800 by IL4 [NCI-PID; PMID 10198225, 7528775, 7594594, 8943050, 9038232, 9454765]; IL1B [NCI-PID; PMID 10198225, 7528775, 7594594, 8943050, 9038232, 9454765]; NOS2 [NCI-PID; PMID 10320373, 8943050]